Pathway: Glycine, serine and threonine metabolism - Peredibacter starrii
KEGG pathway psti00260
Organism: Peredibacter starrii (Prokaryotes > Bacteria > Bdellovibrionota > Peredibacter)
Derived from the reference map by orthology, which does not show that the pathway is active here.
Class: Metabolism > Amino acid metabolism

[Serine biosynthesis, glycerate-3P => serine (module M00020, complete in this genome)]
1) 3-Phospho-D-glycerate <=> 3-Phosphonooxypyruvate. 3-Phospho-D-glycerate + NAD+ <=> 3-Phosphonooxypyruvate + NADH + H+ (R01513, EC 1.1.1.95). Catalysed by D-3-phosphoglycerate dehydrogenase / 2-oxoglutarate reductase: serA (SOO65_08570).
2) 3-Phosphonooxypyruvate <=> O-Phospho-L-serine. O-Phospho-L-serine + 2-Oxoglutarate <=> 3-Phosphonooxypyruvate + L-Glutamate (R04173, EC 2.6.1.52). Catalysed by phosphoserine aminotransferase: SOO65_06555.
3) O-Phospho-L-serine => L-Serine. O-Phospho-L-serine + H2O <=> L-Serine + Orthophosphate (R00582, EC 3.1.3.3). Catalysed by phosphoserine phosphatase: serB (SOO65_14550).

[Glycine cleavage system (module M00621, complete in this genome)]
1) Glycine + Lipoylprotein <=> [Protein]-S8-aminomethyldihydrolipoyllysine + CO2 (R03425, EC 1.4.4.2). Catalysed by glycine cleavage system P protein (glycine dehydrogenase): gcvPB (SOO65_13310).
2) [Protein]-S8-aminomethyldihydrolipoyllysine + Tetrahydrofolate <=> Dihydrolipoylprotein + 5,10-Methylenetetrahydrofolate + Ammonia (R04125, EC 2.1.2.10). Catalysed by glycine cleavage system T protein (aminomethyltransferase): gcvT (SOO65_00805).
3) Dihydrolipoylprotein => Lipoylprotein. Dihydrolipoylprotein + NAD+ <=> Lipoylprotein + NADH + H+ (R03815, EC 1.8.1.4). Catalysed by dihydrolipoyl dehydrogenase: lpdA (SOO65_11555), lpdA (SOO65_15360).
4) From the substrate of step 2: Glycine + Tetrahydrofolate => Ammonia + 5,10-Methylenetetrahydrofolate. Glycine + Tetrahydrofolate + NAD+ <=> 5,10-Methylenetetrahydrofolate + Ammonia + CO2 + NADH + H+ (R01221, EC 1.4.1.27). Catalysed by glycine cleavage system P protein (glycine dehydrogenase): gcvPB; dihydrolipoyl dehydrogenase: lpdA; glycine cleavage system T protein (aminomethyltransferase): gcvT; glycine cleavage system H protein: gcvH (SOO65_00810).

[Further reactions]
* L-Aspartate => 4-Phospho-L-aspartate. ATP + L-Aspartate <=> ADP + 4-Phospho-L-aspartate (R00480, EC 2.7.2.4). Catalysed by aspartate kinase: lysC (SOO65_12045).
* 4-Phospho-L-aspartate => L-Aspartate 4-semialdehyde. L-Aspartate 4-semialdehyde + Orthophosphate + NADP+ <=> 4-Phospho-L-aspartate + NADPH + H+ (R02291, EC 1.2.1.11). Catalysed by aspartate-semialdehyde dehydrogenase: asd (SOO65_12040).
* Glycine <=> L-Serine. 5,10-Methylenetetrahydrofolate + Glycine + H2O <=> Tetrahydrofolate + L-Serine (R00945, EC 2.1.2.1). Catalysed by glycine hydroxymethyltransferase: glyA (SOO65_05075).
* L-Serine => Pyruvate. L-Serine <=> Pyruvate + Ammonia (R00220, EC 4.3.1.19). Catalysed by threonine dehydratase: ilvA (SOO65_14145).
* L-Cystathionine <=> L-Cysteine. L-Cystathionine + H2O <=> L-Cysteine + Ammonia + 2-Oxobutanoate (R01001, EC 4.4.1.1). Catalysed by cystathionine gamma-lyase: SOO65_04355.
* L-2,4-Diaminobutanoate => 1,3-Diaminopropane. L-2,4-Diaminobutanoate <=> 1,3-Diaminopropane + CO2 (R07650, EC 4.1.1.86). Catalysed by L-2,4-diaminobutyrate decarboxylase: SOO65_04520.
* L-Allothreonine => L-2-Amino-3-oxobutanoic acid. L-Allothreonine + NADP+ <=> L-2-Amino-3-oxobutanoic acid + NADPH + H+ (R10851, EC 1.1.1.381). Catalysed by 3-hydroxy acid dehydrogenase / malonic semialdehyde reductase: SOO65_11585.
* L-Threonine => 2-Oxobutanoate. L-Threonine <=> 2-Oxobutanoate + Ammonia (R00996, EC 4.3.1.19). Catalysed by threonine dehydratase: ilvA.
* L-Serine => Phosphatidylserine. CDP-diacylglycerol + L-Serine <=> CMP + Phosphatidylserine (R01800, EC 2.7.8.8). Catalysed by CDP-diacylglycerol---serine O-phosphatidyltransferase: pssA (SOO65_02710).
* D-Glycerate => 2-Phospho-D-glycerate. D-Glycerate + ATP <=> 2-Phospho-D-glycerate + ADP (R08572, EC 2.7.1.165). Catalysed by glycerate 2-kinase: SOO65_07855.
* 2-Phospho-D-glycerate <=> 3-Phospho-D-glycerate (R01518, EC 5.4.2.12). Catalysed by 2,3-bisphosphoglycerate-independent phosphoglycerate mutase: gpmI (SOO65_20095).

[Modules complete in this genome]
* Serine biosynthesis, glycerate-3P => serine (M00020)
* Glycine cleavage system (M00621)
